EMBL GEMs Lactobacillus kullabergensis Biut2: Cofactor and Prosthetic Group Biosynthesis
Organism: Lactobacillus kullabergensis Biut2
63 reactions and 35 genes.
The model file names no subsystems; reactions are grouped by the subsystem or pathway that their identifiers have in BiGG, VMH, KEGG or MetaCyc, so a group may be only a fragment of its pathway.

1. 4-Hydroxy-L-threonine kinase (4HTHRK), EC 2.7.1
   4-Hydroxy-L-threonine + ATP => ADP + H+ + O-Phospho-4-hydroxy-L-threonine  (cytosol)

2. Pyridoxine 5'-phosphate synthase (PDX5PS)
   1-deoxy-D-xylulose 5-phosphate + Nicotinamide adenine dinucleotide + O-Phospho-4-hydroxy-L-threonine => CO2 + H+ + 2 H2O + Nicotinamide adenine dinucleotide - reduced + Pyridoxine 5'-phosphate + Phosphate  (cytosol)

3. Pyridoxine 5-phosphate phosphatase (PDXPP), EC 3.1.3.74
   H2O + Pyridoxine 5'-phosphate => Phosphate + Pyridoxine  (cytosol)
   Genes: WP_045927665.1 or WP_045927841.1 or WP_045928916.1

4. L-aspartate oxidase (ASPO6), EC 1.4.3.16
   L-Aspartate + O2 => H+ + Hydrogen peroxide + Iminoaspartate  (cytosol)
   Genes: WP_052697028.1

5. Quinolinate synthase (QULNS), EC 2.5.1.72
   Dihydroxyacetone phosphate + Iminoaspartate => 2 H2O + Phosphate + Quinolinate  (cytosol)

6. Nicotinate-nucleotide diphosphorylase (carboxylating) (NNDPR), EC 2.4.2.19
   2 H+ + 5-Phospho-alpha-D-ribose 1-diphosphate + Quinolinate => CO2 + Nicotinate D-ribonucleotide + Diphosphate  (cytosol)

7. Biotin synthase (BTS3r), EC 2.8.1.6
   Dethiobiotin + 2 Sulfur <=> Biotin + Hydrogen sulfide  (cytosol)

8. Chorismate pyruvate lyase (CHRPL), EC 4.1.3.40
   Chorismate => 4-Hydroxybenzoate + Pyruvate  (cytosol)

9. Hydroxybenzoate octaprenyltransferase (HBZOPT), EC 2.5.1.39
   4-Hydroxybenzoate + All-trans-Octaprenyl diphosphate => 3-Octaprenyl-4-hydroxybenzoate + Diphosphate  (cytosol)

10. Octaprenyl-hydroxybenzoate decarboxylase (OPHBDC), EC 4.1.1.98
   3-Octaprenyl-4-hydroxybenzoate + H+ => 2-Octaprenylphenol + CO2  (cytosol)

11. 2-Octaprenylphenol hydroxylase (OPHHX)
   2-Octaprenylphenol + 0.5 O2 => 2-Octaprenyl-6-hydroxyphenol  (cytosol)

12. 1-deoxy-D-xylulose 5-phosphate synthase (DXPS), EC 2.2.1.7
   Glyceraldehyde 3-phosphate + H+ + Pyruvate => CO2 + 1-deoxy-D-xylulose 5-phosphate  (cytosol)
   Genes: WP_045927321.1

13. 1-deoxy-D-xylulose reductoisomerase (DXPRIi), EC 1.1.1.267
   1-deoxy-D-xylulose 5-phosphate + H+ + Nicotinamide adenine dinucleotide phosphate - reduced => 2-C-methyl-D-erythritol 4-phosphate + Nicotinamide adenine dinucleotide phosphate  (cytosol)

14. 2-C-methyl-D-erythritol 4-phosphate cytidylyltransferase (MEPCT), EC 2.7.7.60
   2-C-methyl-D-erythritol 4-phosphate + CTP + H+ => 4-(cytidine 5'-diphospho)-2-C-methyl-D-erythritol + Diphosphate  (cytosol)

15. 4-(cytidine 5'-diphospho)-2-C-methyl-D-erythritol kinase (CDPMEK), EC 2.7.1.148
   4-(cytidine 5'-diphospho)-2-C-methyl-D-erythritol + ATP => 2-phospho-4-(cytidine 5'-diphospho)-2-C-methyl-D-erythritol + ADP + H+  (cytosol)

16. 2-C-methyl-D-erythritol 2,4-cyclodiphosphate synthase (MECDPS), EC 4.6.1.12
   2-phospho-4-(cytidine 5'-diphospho)-2-C-methyl-D-erythritol => 2-C-methyl-D-erythritol 2,4-cyclodiphosphate + CMP  (cytosol)

17. 2C-methyl-D-erythritol 2,4 cyclodiphosphate dehydratase (MECDPDH2)
   2-C-methyl-D-erythritol 2,4-cyclodiphosphate + Nicotinamide adenine dinucleotide - reduced => 1-hydroxy-2-methyl-2-(E)-butenyl 4-diphosphate + H2O + Nicotinamide adenine dinucleotide  (cytosol)

18. 1-hydroxy-2-methyl-2-(E)-butenyl 4-diphosphate reductase (dmpp) (DMPPS), EC 1.17.1.2
   H+ + 1-hydroxy-2-methyl-2-(E)-butenyl 4-diphosphate + Nicotinamide adenine dinucleotide - reduced => Dimethylallyl diphosphate + H2O + Nicotinamide adenine dinucleotide  (cytosol)
   Genes: WP_045928051.1

19. Dimethylallyltranstransferase (DMATT), EC 2.5.1.1
   Dimethylallyl diphosphate + Isopentenyl diphosphate => Geranyl diphosphate + Diphosphate  (cytosol)
   Genes: WP_045928267.1

20. Geranyltranstransferase (GRTT), EC 2.5.1.10
   Geranyl diphosphate + Isopentenyl diphosphate => Farnesyl diphosphate + Diphosphate  (cytosol)
   Genes: WP_045928267.1

21. Octaprenyl pyrophosphate synthase (OCTDPS), EC 2.5.1.90
   Farnesyl diphosphate + 5 Isopentenyl diphosphate => All-trans-Octaprenyl diphosphate + 5 Diphosphate  (cytosol)

22. 1,4-dihydroxy-2-naphthoate octaprenyltransferase (DHNAOT)
   1,4-Dihydroxy-2-naphthoate + All-trans-Octaprenyl diphosphate => 2-Demethylmenaquinone 8 + CO2 + H+ + Diphosphate  (cytosol)

23. S-adenosylmethione:2-demethylmenaquinone methyltransferase (AMMQT8_2)
   2-Demethylmenaquinone 8 + S-Adenosyl-L-methionine => S-Adenosyl-L-homocysteine + H+ + Menaquinone 8  (cytosol)
   Genes: WP_045928152.1 or WP_045928584.1

24. Isopentenyl-diphosphate D-isomerase (IPDDI), EC 5.3.3.2
   Isopentenyl diphosphate <=> Dimethylallyl diphosphate  (cytosol)
   Genes: WP_045928094.1

25. 3,4-Dihydroxy-2-butanone-4-phosphate synthase (DB4PS), EC 4.1.99.12
   D-Ribulose 5-phosphate => 3,4-dihydroxy-2-butanone 4-phosphate + Formate + H+  (cytosol)
   Genes: WP_045928892.1

26. Riboflavin synthase (RBFSa), EC 2.5.1.78
   4-(1-D-Ribitylamino)-5-aminouracil + 3,4-dihydroxy-2-butanone 4-phosphate => 6,7-Dimethyl-8-(1-D-ribityl)lumazine + 2 H2O + Phosphate  (cytosol)

27. Riboflavin synthase (RBFSb), EC 2.5.1.9
   2 6,7-Dimethyl-8-(1-D-ribityl)lumazine => 4-(1-D-Ribitylamino)-5-aminouracil + Riboflavin  (cytosol)
   Genes: WP_045927488.1

28. Riboflavin kinase (RBFK), EC 2.7.1.26
   ATP + Riboflavin => ADP + FMN + H+  (cytosol)
   Genes: WP_045928202.1

29. FMN adenylyltransferase (FMNAT), EC 2.7.7.2
   ATP + FMN + H+ => Flavin adenine dinucleotide oxidized + Diphosphate  (cytosol)
   Genes: WP_045928202.1

30. FMN reductase (FMNRx), EC 1.5.1.42
   FMN + H+ + Nicotinamide adenine dinucleotide - reduced => Reduced FMN + Nicotinamide adenine dinucleotide  (cytosol)
   Genes: WP_045927472.1 or WP_052697073.1

31. FMN reductase (FMNRx2), EC 1.5.1.39
   FMN + H+ + Nicotinamide adenine dinucleotide phosphate - reduced => Reduced FMN + Nicotinamide adenine dinucleotide phosphate  (cytosol)
   Genes: WP_045927472.1

32. Dihydrofolate reductase (DHFR), EC 1.5.1.3
   7,8-Dihydrofolate + H+ + Nicotinamide adenine dinucleotide phosphate - reduced <=> Nicotinamide adenine dinucleotide phosphate + 5,6,7,8-Tetrahydrofolate  (cytosol)
   Genes: WP_045928173.1

33. GTP cyclohydrolase II (25drapp) (GTPCII2), EC 3.5.4.25
   GTP + 3 H2O => 2,5-Diamino-6-(ribosylamino)-4-(3H)-pyrimidinone 5'-phosphate + Formate + 2 H+ + Diphosphate  (cytosol)
   Genes: WP_045928892.1

34. Diaminohydroxyphosphoribosylaminopryrimidine deaminase (25drapp) (DHPPDA2), EC 3.5.4.26
   2,5-Diamino-6-(ribosylamino)-4-(3H)-pyrimidinone 5'-phosphate + H+ + H2O => 5-Amino-6-(5'-phosphoribosylamino)uracil + Ammonium  (cytosol)

35. 5-amino-6-(5-phosphoribosylamino)uracil reductase (APRAUR), EC 1.1.1.193
   5-Amino-6-(5'-phosphoribosylamino)uracil + H+ + Nicotinamide adenine dinucleotide phosphate - reduced => 5-Amino-6-(5'-phosphoribitylamino)uracil + Nicotinamide adenine dinucleotide phosphate  (cytosol)
   Genes: WP_045928891.1

36. Pyrimidine phosphatase (PMDPHT), EC 3.1.3.-
   5-Amino-6-(5'-phosphoribitylamino)uracil + H2O => 4-(1-D-Ribitylamino)-5-aminouracil + Phosphate  (cytosol)

37. GTP diphosphokinase (GTPDPK), EC 2.7.6.5
   ATP + GTP => AMP + Guanosine 3'-diphosphate 5'-triphosphate + H+  (cytosol)
   Genes: WP_045927773.1 or WP_045928140.1

38. Guanosine 3'-diphosphate 5'-triphosphate 3'-diphosphatase (GDPTPDP), EC 3.1.7.2
   Guanosine 3'-diphosphate 5'-triphosphate + H2O => GTP + Diphosphate  (cytosol)

39. Hydroxyethylthiazole kinase (HETZK), EC 2.7.1.50
   4-Methyl-5-(2-hydroxyethyl)-thiazole + ATP => 4-Methyl-5-(2-phosphoethyl)-thiazole + ADP + H+  (cytosol)
   Genes: WP_045928761.1

40. Thiamine-phosphate diphosphorylase (TMPPP), EC 2.5.1.3
   2-Methyl-4-amino-5-hydroxymethylpyrimidine diphosphate + 4-Methyl-5-(2-phosphoethyl)-thiazole + H+ => Diphosphate + Thiamin monophosphate  (cytosol)
   Genes: WP_045928763.1

41. Thiamine-phosphate kinase (TMPK), EC 2.7.4.16
   ATP + Thiamin monophosphate => ADP + Thiamine diphosphate  (cytosol)
   Genes: WP_045927981.1

42. Hydroxymethylpyrimidine kinase (ATP) (HMPK1), EC 2.7.1.49
   4-Amino-5-hydroxymethyl-2-methylpyrimidine + ATP => 4-Amino-2-methyl-5-phosphomethylpyrimidine + ADP + H+  (cytosol)
   Genes: WP_045928762.1

43. Phosphomethylpyrimidine kinase (PMPK), EC 2.7.4.7
   4-Amino-2-methyl-5-phosphomethylpyrimidine + ATP => 2-Methyl-4-amino-5-hydroxymethylpyrimidine diphosphate + ADP  (cytosol)
   Genes: WP_045928755.1 or WP_045928762.1

44. NAD diphosphatase (NADDP), EC 3.6.1.9
   H2O + Nicotinamide adenine dinucleotide => AMP + 2 H+ + NMN  (cytosol)
   Genes: WP_045927720.1

45. Nicotinamide-nucleotide adenylyltransferase (NMNAT), EC 2.7.7.18
   ATP + H+ + NMN => Nicotinamide adenine dinucleotide + Diphosphate  (cytosol)
   Genes: WP_045928309.1

46. NAD kinase (NADK), EC 2.7.1.23
   ATP + Nicotinamide adenine dinucleotide => ADP + H+ + Nicotinamide adenine dinucleotide phosphate  (cytosol)
   Genes: WP_045927774.1

47. NADP phosphatase (NADPPPS), EC 3.1.3.-
   H2O + Nicotinamide adenine dinucleotide phosphate => Nicotinamide adenine dinucleotide + Phosphate  (cytosol)

48. NAD synthase (nh3) (NADS1), EC 6.3.1.5
   ATP + Deamino-NAD+ + Ammonium => AMP + H+ + Nicotinamide adenine dinucleotide + Diphosphate  (cytosol)
   Genes: WP_045927646.1

49. Naphthoate synthase (NPHS), EC 4.1.3.36
   O-Succinylbenzoyl-CoA => Coenzyme A + 1,4-Dihydroxy-2-naphthoate  (cytosol)

50. Pantothenate kinase (PNTK), EC 2.7.1.33
   ATP + (R)-Pantothenate => D-4'-Phosphopantothenate + ADP + H+  (cytosol)
   Genes: WP_045927456.1 or WP_045927678.1

51. Phosphopantothenoylcysteine decarboxylase (PPCDC), EC 4.1.1.36
   N-((R)-4-Phosphopantothenoyl)-L-cysteine + H+ => CO2 + Pantetheine 4'-phosphate  (cytosol)

52. Pantetheine-phosphate adenylyltransferase (PTPATi), EC 2.7.7.3
   ATP + H+ + Pantetheine 4'-phosphate => Dephospho-CoA + Diphosphate  (cytosol)
   Genes: WP_045928024.1

53. Dephospho-CoA kinase (DPCOAK), EC 2.7.1.24
   ATP + Dephospho-CoA => ADP + Coenzyme A + H+  (cytosol)
   Genes: WP_045928321.1

54. Ribosylnicotinamide kinase (RNMK), EC 2.7.1.22
   ATP + N Ribosylnicotinamide C11H15N2O5 => ADP + H+ + NMN  (cytosol)
   Genes: WP_052697042.1

55. 5'-deoxyadenosine nuclosidase (5DOAN)
   5'-Deoxyadenosine + H2O => 5'-deoxyribose + Adenine  (cytosol)

56. Biotin synthase (BTS5)
   [2Fe-2S] iron-sulfur cluster + S-Adenosyl-L-methionine + Dethiobiotin => [2Fe-1S] desulfurated iron-sulfur cluster + Biotin + 5'-Deoxyadenosine + H+ + L-Methionine  (cytosol)

57. ISC [2Fe-2S] regeneration (I2FE2SR)
   [2Fe-1S] desulfurated iron-sulfur cluster + IscS with bound sulfur + IscU scaffold protein => 4 H+ + IscS sulfur acceptor protein + IscU with bound [2Fe-2S] cluster  (cytosol)

58. ISC Cysteine desulfuration (ICYSDS)
   L-Cysteine + IscS sulfur acceptor protein => L-Alanine + IscS with bound sulfur  (cytosol)
   Genes: WP_045928007.1

59. ISC [2Fe-2S] Transfer (I2FE2ST)
   4 H+ + IscU with bound [2Fe-2S] cluster => [2Fe-2S] iron-sulfur cluster + IscU scaffold protein  (cytosol)

60. Hypothetical enyme (HYPOE), EC 3.1.3.74
   H2O + Pyridoxamine 5'-phosphate => Phosphate + Pyridoxamine  (cytosol)
   Genes: WP_045927665.1

61. Pyridoxamine kinase (PYDAMK), EC 2.7.1.35
   ATP + Pyridoxamine => ADP + H+ + Pyridoxamine 5'-phosphate  (cytosol)

62. Pyridoxal kinase (PYDXK), EC 2.7.1.35
   ATP + Pyridoxal => ADP + H+ + Pyridoxal 5'-phosphate  (cytosol)

63. Pyridoxal 5-phosphate phosphatase (PYDXPP), EC 3.1.3.74
   H2O + Pyridoxal 5'-phosphate => Phosphate + Pyridoxal  (cytosol)
   Genes: WP_045927665.1 or WP_045927841.1 or WP_045928855.1 or WP_045928916.1